Target: Dnaja3
Organism: Rattus norvegicus (translated from human by orthology)
Identifier: A0A0G2K5E4

Regulation collected from pathway and interaction resources:
1. A0A0G2K8Y1 acts on Dnaja3 [PhosphoPoint, SPIKE; PMID 14743216, 17145710]
2. Jak2 (Tyrosine-protein kinase JAK2) acts on Dnaja3 [Cui2007, HPRD, InnateDB, PhosphoPoint, SPIKE, Wang; PMID 11679576, 16713569]
3. Map3k1 acts on Dnaja3 [PhosphoPoint, SPIKE; PMID 14743216, 17145710]
4. Met acts on Dnaja3 [HPRD, IntAct, PhosphoPoint; PMID 15546961, 21242965]
5. Stub1 (E3 ubiquitin-protein ligase CHIP) acts on Dnaja3 [BioGRID, Cellinker; PMID 30443176, 21710689]
6. A6J4J4 acts on Dnaja3 [SPIKE; PMID 17525332]
7. Myc (Myc proto-oncogene protein) activates Dnaja3 [SPIKE; PMID 17093053]
8. Ntrk1 (High affinity nerve growth factor receptor) activates Dnaja3 [HPRD, PhosphoPoint, Wang; PMID 15753086]
9. Signalling regulators without a cited paper, each activates Dnaja3: A6JPB2 [Cui2007, Wang]; Ngf [Wang]
10. Foxp3 regulates transcription of Dnaja3 [HTRIdb; PMID 20554955]
11. Yy1 represses transcription of Dnaja3 [JASPAR, ORegAnno, DoRothEA confidence A; PMID 22951020]
12. Binding partners, no direction known: A0A8I6A8H9 [HPRD, SPIKE; PMID 16189514, 16713569]; A0A8I6GJP5 [HPRD, SPIKE; PMID 11005857, 16713569]; A6I4M1 [HPRD, SPIKE; PMID 11116152, 16713569]; A6JLG1 [HPRD, SPIKE; PMID 11679576, 16713569]; Atxn1 [HPRD, IntAct, SPIKE; PMID 16713569, 32814053]; Coil [HPRD, SPIKE; PMID 16713569]; Egfr [BioGRID, SPIKE; PMID 23698466, 17145710]; Fam131c [HPRD, SPIKE; PMID 16189514, 17145710]; Hspa1a [HPRD, SPIKE; PMID 11679576, 14993262, 16713569]; Hspa4 [Cui2007, Wang]; Hspa8 [HPRD, SPIKE; PMID 11679576, 14993262, 16713569]; Rela [InnateDB, SPIKE; PMID 15601829, 14743216, 17145710]; Rnf34 [HPRD, SPIKE; PMID 12118383, 16713569]; Smad9 [HPRD, SPIKE; PMID 15231748, 16713569]; Usp7 [HPRD, SPIKE; PMID 16713569]